Phosphatidylglycerol biosynthesis in Desulfuromonas thiophila

Class: Phospholipid metabolism. Proteins placed by automatic annotation (unreviewed entries).

Other members. Genes: SAMN05661003_10378 (A0A1G6ZQB4)
